3-deoxy-D-manno-octulosonate biosynthesis in Falsigemmobacter intermedius

Class: Carbohydrate biosynthesis. Proteins placed by automatic annotation (unreviewed entries).

Sub-pathway: 3-deoxy-D-manno-octulosonate from D-ribulose 5-phosphate
Step 2 of 3: 3-deoxy-8-phosphooctulonate synthase (EC 2.5.1.55). Genes: kdsA (EP867_14275, A0A3S3WIQ2)
  D-arabinose 5-phosphate + phosphoenolpyruvate + H2O = 3-deoxy-alpha-D-manno-2-octulosonate-8-phosphate + phosphate [RHEA:14053]
